EMBL GEMs Zimmermannella bifida NBRC 103089: Cell Envelope Biosynthesis
Organism: Zimmermannella bifida NBRC 103089
104 reactions and 32 genes.
The model file names no subsystems; reactions are grouped by the subsystem or pathway that their identifiers have in BiGG, VMH, KEGG or MetaCyc, so a group may be only a fragment of its pathway.

1. 3-oxoacyl-[acyl-carrier-protein] reductase (n-C4:0), EC 1.1.1.100
   Acetoacetyl-ACP + H+ + NADPH ⇌ (3R)-3-Hydroxyacyl-[acyl-carrier protein] + NADP+  (cytosol)
   Genes: WP_066055298.1 or WP_066055477.1

2. 3-hydroxyacyl-[acyl-carrier-protein] dehydratase (n-C4:0), EC 4.2.1.58
   (3R)-3-Hydroxyacyl-[acyl-carrier protein] → But-2-enoyl-[acyl-carrier protein] + H2O  (cytosol)

3. Enoyl-[acyl-carrier-protein] reductase (NADH) (n-C4:0), EC 2.3.1.-
   But-2-enoyl-[acyl-carrier protein] + H+ + NADH → Butyryl-ACP (n-C4:0ACP) + NAD+  (cytosol)

4. 3-oxoacyl-[acyl-carrier-protein] synthase (n-C6:0), EC 2.3.1.86
   Butyryl-ACP (n-C4:0ACP) + H+ + Malonyl-[acyl-carrier protein] → 3-Oxohexanoyl-[acyl-carrier protein] + Acyl carrier protein + CO2  (cytosol)
   Genes: WP_066054855.1

5. 3-oxoacyl-[acyl-carrier-protein] reductase (n-C6:0), EC 2.3.1.86
   3-Oxohexanoyl-[acyl-carrier protein] + H+ + NADPH ⇌ (R)-3-Hydroxyhexanoyl-[acyl-carrier protein] + NADP+  (cytosol)
   Genes: WP_066055298.1 or WP_066055477.1

6. 3-hydroxyacyl-[acyl-carrier-protein] dehydratase (n-C6:0), EC 4.2.1.59
   (R)-3-Hydroxyhexanoyl-[acyl-carrier protein] → H2O + Trans-Hex-2-enoyl-[acyl-carrier protein]  (cytosol)

7. Enoyl-[acyl-carrier-protein] reductase (NADH) (n-C6:0), EC 2.3.1.-
   H+ + NADH + Trans-Hex-2-enoyl-[acyl-carrier protein] → Hexanoyl-ACP (n-C6:0ACP) + NAD+  (cytosol)

8. 3-oxoacyl-[acyl-carrier-protein] synthase (n-C8:0), EC 2.3.1.86
   H+ + Hexanoyl-ACP (n-C6:0ACP) + Malonyl-[acyl-carrier protein] → 3-Oxooctanoyl-[acyl-carrier protein] + Acyl carrier protein + CO2  (cytosol)
   Genes: WP_066054855.1

9. 3-oxoacyl-[acyl-carrier-protein] reductase (n-C8:0), EC 2.3.1.86
   3-Oxooctanoyl-[acyl-carrier protein] + H+ + NADPH ⇌ (R)-3-Hydroxyoctanoyl-[acyl-carrier protein] + NADP+  (cytosol)
   Genes: WP_066055298.1 or WP_066055477.1

10. Acyl-[acyl-carrier-protein] synthetase (n-C14:0), EC 6.2.1.20
   Acyl carrier protein + ATP + Tetradecanoate (n-C14:0) → AMP + Myristoyl-ACP (n-C14:0ACP) + Diphosphate  (cytosol)

11. 3-oxoacyl-[acyl-carrier-protein] synthase (n-C16:0), EC 2.3.1.86
   H+ + Malonyl-[acyl-carrier protein] + Myristoyl-ACP (n-C14:0ACP) → 3-Oxohexadecanoyl-[acyl-carrier protein] + Acyl carrier protein + CO2  (cytosol)
   Genes: WP_066054855.1

12. 3-oxoacyl-[acyl-carrier-protein] reductase (n-C16:0), EC 2.3.1.86
   3-Oxohexadecanoyl-[acyl-carrier protein] + H+ + NADPH ⇌ R-3-hydroxypalmitoyl-[acyl-carrier protein] + NADP+  (cytosol)
   Genes: WP_066055298.1 or WP_066055477.1

13. 3-hydroxyacyl-[acyl-carrier-protein] dehydratase (n-C16:0), EC 4.2.1.59
   R-3-hydroxypalmitoyl-[acyl-carrier protein] → H2O + Trans-Hexadec-2-enoyl-[acyl-carrier protein]  (cytosol)

14. Enoyl-[acyl-carrier-protein] reductase (NADH) (n-C16:0), EC 1.3.1.9
   H+ + NADH + Trans-Hexadec-2-enoyl-[acyl-carrier protein] → NAD+ + Palmitoyl-ACP (n-C16:0ACP)  (cytosol)

15. 3-oxoacyl-[acyl-carrier-protein] synthase (n-C18:0), EC 2.3.1.41
   H+ + Malonyl-[acyl-carrier protein] + Palmitoyl-ACP (n-C16:0ACP) → 3-Oxooctadecanoyl-[acyl-carrier protein] + Acyl carrier protein + CO2  (cytosol)
   Genes: WP_066054855.1

16. 3-oxoacyl-[acyl-carrier-protein] reductase (n-C18:0), EC 1.1.1.100
   3-Oxooctadecanoyl-[acyl-carrier protein] + H+ + NADPH ⇌ (R)-3-Hydroxyoctadecanoyl-[acyl-carrier protein] + NADP+  (cytosol)
   Genes: WP_066055298.1 or WP_066055477.1

17. 3-hydroxyacyl-[acyl-carrier-protein] dehydratase (n-C18:0), EC 4.2.1.61
   (R)-3-Hydroxyoctadecanoyl-[acyl-carrier protein] → H2O + Trans-octadec-2-enoyl-[acyl-carrier protein]  (cytosol)

18. Enoyl-[acyl-carrier-protein] reductase (NADH) (n-C18:0), EC 1.3.1.9
   H+ + NADH + Trans-octadec-2-enoyl-[acyl-carrier protein] → NAD+ + Octadecanoyl-ACP (n-C18:0ACP)  (cytosol)

19. Acyl-[acyl-carrier-protein] synthetase  (n-C16:0), EC 6.2.1.20
   Acyl carrier protein + ATP + Hexadecanoate (n-C16:0) → AMP + Palmitoyl-ACP (n-C16:0ACP) + Diphosphate  (cytosol)

20. Acyl-[acyl-carrier-protein] synthetase  (n-C16:1)
   Acyl carrier protein + ATP + Hexadecenoate (n-C16:1) → AMP + Cis-hexadec-9-enoyl-[acyl-carrier protein] (n-C16:1) + Diphosphate  (cytosol)

21. 3-oxoacyl-[acyl-carrier-protein] synthase (n-C18:1), EC 2.3.1.179
   H+ + Cis-hexadec-9-enoyl-[acyl-carrier protein] (n-C16:1) + Malonyl-[acyl-carrier protein] → 3-oxo-cis-vacc-11-enoyl-[acyl-carrier protein] + Acyl carrier protein + CO2  (cytosol)
   Genes: WP_066054855.1

22. 3-oxoacyl-[acyl-carrier-protein] reductase (n-C18:1), EC 1.1.1.100
   3-oxo-cis-vacc-11-enoyl-[acyl-carrier protein] + H+ + NADPH → (R)-3-hydroxy-cis-vacc-11-enoyl-[acyl-carrier protein] + NADP+  (cytosol)
   Genes: WP_066055298.1 or WP_066055477.1

23. 3-hydroxyacyl-[acyl-carrier-protein] dehydratase (n-C18:1), EC 4.2.1.61
   (R)-3-hydroxy-cis-vacc-11-enoyl-[acyl-carrier protein] → H2O + Trans-3-cis-11-vacceoyl-[acyl-carrier protein]  (cytosol)

24. Enoyl-[acyl-carrier-protein] reductase (NADH) (n-C18:1), EC 1.3.1.9
   H+ + NADH + Trans-3-cis-11-vacceoyl-[acyl-carrier protein] → NAD+ + Cis-octadec-11-enoyl-[acyl-carrier protein] (n-C18:1)  (cytosol)

25. Acyl-[acyl-carrier-protein] synthetase  (n-C18:0), EC 6.2.1.20
   Acyl carrier protein + ATP + Octadecanoate (n-C18:0) → AMP + Octadecanoyl-ACP (n-C18:0ACP) + Diphosphate  (cytosol)

26. Acyl-[acyl-carrier-protein] synthetase  (n-C12:0), EC 6.2.1.
   Acyl carrier protein + ATP + Dodecanoate (n-C12:0) → AMP + Dodecanoyl-ACP (n-C12:0ACP) + Diphosphate  (cytosol)

27. 3-oxoacyl-[acyl-carrier-protein] synthase (n-C14:0), EC 2.3.1.86
   Dodecanoyl-ACP (n-C12:0ACP) + H+ + Malonyl-[acyl-carrier protein] → 3-Oxotetradecanoyl-[acyl-carrier protein] + Acyl carrier protein + CO2  (cytosol)
   Genes: WP_066054855.1

28. 3-oxoacyl-[acyl-carrier-protein] reductase (n-C14:0), EC 2.3.1.86
   3-Oxotetradecanoyl-[acyl-carrier protein] + H+ + NADPH ⇌ (R)-3-Hydroxytetradecanoyl-[acyl-carrier protein] + NADP+  (cytosol)
   Genes: WP_066055298.1 or WP_066055477.1

29. Acyl-[acyl-carrier-protein] synthetase  (n-C10:0), EC 6.2.1.20
   Acyl carrier protein + ATP + Decanoate (n-C10:0) → AMP + Decanoyl-ACP (n-C10:0ACP) + Diphosphate  (cytosol)

30. 3-oxoacyl-[acyl-carrier-protein] synthase (n-C12:0), EC 2.3.1.86
   Decanoyl-ACP (n-C10:0ACP) + H+ + Malonyl-[acyl-carrier protein] → 3-Oxododecanoyl-[acyl-carrier protein] + Acyl carrier protein + CO2  (cytosol)
   Genes: WP_066054855.1

31. 3-oxoacyl-[acyl-carrier-protein] reductase (n-C12:0), EC 2.3.1.86
   3-Oxododecanoyl-[acyl-carrier protein] + H+ + NADPH ⇌ (R)-3-Hydroxydodecanoyl-[acyl-carrier protein] + NADP+  (cytosol)
   Genes: WP_066055298.1 or WP_066055477.1

32. 3-hydroxyacyl-[acyl-carrier-protein] dehydratase (n-C12:0), EC 4.2.1.59
   (R)-3-Hydroxydodecanoyl-[acyl-carrier protein] → H2O + Trans-Dodec-2-enoyl-[acyl-carrier protein]  (cytosol)

33. Enoyl-[acyl-carrier-protein] reductase (NADPH) (n-C12:0), EC 2.3.1.86
   H+ + NADPH + Trans-Dodec-2-enoyl-[acyl-carrier protein] → Dodecanoyl-ACP (n-C12:0ACP) + NADP+  (cytosol)

34. Acyl-[acyl-carrier-protein] synthetase  (n-C8:0), EC 6.2.1.
   Acyl carrier protein + ATP + Octanoate (n-C8:0) → AMP + Octanoyl-ACP (n-C8:0ACP) + Diphosphate  (cytosol)

35. 3-oxoacyl-[acyl-carrier-protein] synthase (n-C10:0), EC 2.3.1.86
   H+ + Malonyl-[acyl-carrier protein] + Octanoyl-ACP (n-C8:0ACP) → 3-Oxodecanoyl-[acyl-carrier protein] + Acyl carrier protein + CO2  (cytosol)
   Genes: WP_066054855.1

36. 3-oxoacyl-[acyl-carrier-protein] reductase (n-C10:0), EC 2.3.1.86
   3-Oxodecanoyl-[acyl-carrier protein] + H+ + NADPH ⇌ (R)-3-Hydroxydecanoyl-[acyl-carrier protein] + NADP+  (cytosol)
   Genes: WP_066055298.1 or WP_066055477.1

37. 3-hydroxyacyl-[acyl-carrier-protein] dehydratase (n-C10:0), EC 4.2.1.59
   (R)-3-Hydroxydecanoyl-[acyl-carrier protein] → H2O + Trans-Dec-2-enoyl-[acyl-carrier protein]  (cytosol)

38. Trans-2-decenoyl-ACP isomerase
   Trans-Dec-2-enoyl-[acyl-carrier protein] ⇌ Cis-dec-3-enoyl-[acyl-carrier protein] (n-C10:1)  (cytosol)

39. 3-oxoacyl-[acyl-carrier-protein] synthase (n-C12:1), EC 2.3.1.41
   Cis-dec-3-enoyl-[acyl-carrier protein] (n-C10:1) + H+ + Malonyl-[acyl-carrier protein] → 3-oxo-cis-dodec-5-enoyl-[acyl-carrier protein] + Acyl carrier protein + CO2  (cytosol)
   Genes: WP_066054855.1

40. 3-oxoacyl-[acyl-carrier-protein] reductase (n-C12:1), EC 1.1.1.100
   3-oxo-cis-dodec-5-enoyl-[acyl-carrier protein] + H+ + NADPH → (R)-3-hydroxy-cis-dodec-5-enoyl-[acyl-carrier protein] + NADP+  (cytosol)
   Genes: WP_066055298.1 or WP_066055477.1

41. 3-hydroxyacyl-[acyl-carrier-protein] dehydratase (n-C12:1), EC 4.2.1.61
   (R)-3-hydroxy-cis-dodec-5-enoyl-[acyl-carrier protein] → H2O + Trans-3-cis-5-dodecenoyl-[acyl-carrier protein]  (cytosol)

42. Enoyl-[acyl-carrier-protein] reductase (NADH) (n-C12:1), EC 1.3.1.9
   H+ + NADH + Trans-3-cis-5-dodecenoyl-[acyl-carrier protein] → Cis-dodec-5-enoyl-[acyl-carrier protein] (n-C12:1) + NAD+  (cytosol)

43. 3-oxoacyl-[acyl-carrier-protein] synthase (n-C14:1), EC 2.3.1.41
   Cis-dodec-5-enoyl-[acyl-carrier protein] (n-C12:1) + H+ + Malonyl-[acyl-carrier protein] → 3-oxo-cis-myristol-7-eoyl-[acyl-carrier protein] + Acyl carrier protein + CO2  (cytosol)
   Genes: WP_066054855.1

44. 3-oxoacyl-[acyl-carrier-protein] reductase (n-C14:1), EC 1.1.1.100
   3-oxo-cis-myristol-7-eoyl-[acyl-carrier protein] + H+ + NADPH → (R)-3-hydroxy-cis-myristol-7-eoyl-[acyl-carrier protein] + NADP+  (cytosol)
   Genes: WP_066055298.1 or WP_066055477.1

45. 3-hydroxyacyl-[acyl-carrier-protein] dehydratase (n-C14:1), EC 4.2.1.61
   (R)-3-hydroxy-cis-myristol-7-eoyl-[acyl-carrier protein] → H2O + Trans-3-cis-7-myristoleoyl-[acyl-carrier protein]  (cytosol)

46. Enoyl-[acyl-carrier-protein] reductase (NADH) (n-C14:1), EC 1.3.1.9
   H+ + NADH + Trans-3-cis-7-myristoleoyl-[acyl-carrier protein] → NAD+ + Cis-tetradec-7-enoyl-[acyl-carrier protein] (n-C14:1)  (cytosol)

47. 3-oxoacyl-[acyl-carrier-protein] synthase (n-C16:1), EC 2.3.1.41
   H+ + Malonyl-[acyl-carrier protein] + Cis-tetradec-7-enoyl-[acyl-carrier protein] (n-C14:1) → 3-oxo-cis-palm-9-eoyl-[acyl-carrier protein] + Acyl carrier protein + CO2  (cytosol)
   Genes: WP_066054855.1

48. 3-oxoacyl-[acyl-carrier-protein] reductase (n-C16:1), EC 1.1.1.100
   3-oxo-cis-palm-9-eoyl-[acyl-carrier protein] + H+ + NADPH → (R)-3-hydroxy-cis-palm-9-eoyl-[acyl-carrier protein] + NADP+  (cytosol)
   Genes: WP_066055298.1 or WP_066055477.1

49. 3-hydroxyacyl-[acyl-carrier-protein] dehydratase (n-C16:1), EC 4.2.1.61
   (R)-3-hydroxy-cis-palm-9-eoyl-[acyl-carrier protein] → H2O + Trans-3-cis-9-palmitoleoyl-[acyl-carrier protein]  (cytosol)

50. Enoyl-[acyl-carrier-protein] reductase (NADPH) (n-C16:1), EC 1.3.1.10
   H+ + NADPH + Trans-3-cis-9-palmitoleoyl-[acyl-carrier protein] → Cis-hexadec-9-enoyl-[acyl-carrier protein] (n-C16:1) + NADP+  (cytosol)

51. D-alanine-D-alanine ligase (reversible), EC 6.3.2.4
   2 D-Alanine + ATP ⇌ ADP + D-Alanyl-D-alanine + H+ + Phosphate  (cytosol)
   Genes: WP_066055859.1 or WP_083524520.1

52. UDP-N-acetylmuramoyl-L-alanyl-D-glutamyl-meso-2,6-diaminopimeloyl-D-alanyl-D-alanine synthetase, EC 6.3.2.10
   D-Alanyl-D-alanine + ATP + UDP-N-acetylmuramoyl-L-alanyl-D-gamma-glutamyl-meso-2,6-diaminopimelate → ADP + H+ + Phosphate + UDP-N-acetylmuramoyl-L-alanyl-D-glutamyl-meso-2,6-diaminopimeloyl-D-alanyl-D-alanine  (cytosol)
   Genes: WP_066055388.1

53. Phospho-N-acetylmuramoyl-pentapeptide-transferase (meso-2,6-diaminopimelate), EC 2.7.8.13
   Undecaprenyl phosphate + UDP-N-acetylmuramoyl-L-alanyl-D-glutamyl-meso-2,6-diaminopimeloyl-D-alanyl-D-alanine → Undecaprenyl-diphospho-N-acetylmuramoyl-L-alanyl-D-glutamyl-meso-2,6-diaminopimeloyl-D-alanyl-D-alanine + UMP  (cytosol)
   Genes: WP_066055385.1

54. UDP-N-acetylglucosamine-N-acetylmuramyl-(pentapeptide)pyrophosphoryl-undecaprenol N-acetylglucosamine transferase, EC 2.4.1.227
   UDP-N-acetyl-D-glucosamine + Undecaprenyl-diphospho-N-acetylmuramoyl-L-alanyl-D-glutamyl-meso-2,6-diaminopimeloyl-D-alanyl-D-alanine → H+ + Undecaprenyl-diphospho-N-acetylmuramoyl-(N-acetylglucosamine)-L-ala-D-glu-meso-2,6-diaminopimeloyl-D-ala-D-ala + UDP  (cytosol)
   Genes: WP_066055379.1

55. Ethanolamine ammonia-lyase, EC 4.3.1.7
   Ethanolamine → Acetaldehyde + Ammonium  (cytosol)

56. Fatty-acid-CoA ligase (decanoate transport via vectoral Co-A coupling)
   ATP [cytosol] + CoA [cytosol] + Decanoate (n-C10:0) [periplasm] + H+ [periplasm] → AMP [cytosol] + Decanoyl-CoA (n-C10:0CoA) [cytosol] + H+ [cytosol] + Diphosphate [cytosol]
   Genes: WP_066055451.1 or WP_066056401.1

57. Fatty-acid-CoA thioesterase (decanoate), EC 3.1.2.2
   Decanoyl-CoA (n-C10:0CoA) + H2O → CoA + Decanoate (n-C10:0) + H+  (cytosol)
   Genes: WP_083524467.1

58. Fatty-acid-CoA ligase (dodecanoate transport via vectoral Co-A coupling)
   ATP [cytosol] + CoA [cytosol] + Dodecanoate (n-C12:0) [periplasm] + H+ [periplasm] → AMP [cytosol] + Dodecanoyl-CoA (n-C12:0CoA) [cytosol] + H+ [cytosol] + Diphosphate [cytosol]
   Genes: WP_066055451.1 or WP_066056401.1

59. Fatty-acid-CoA thioesterase (dodecanoate), EC 3.1.2.2
   Dodecanoyl-CoA (n-C12:0CoA) + H2O → CoA + Dodecanoate (n-C12:0) + H+  (cytosol)
   Genes: WP_083524467.1

60. Fatty-acid-CoA ligase (tetradecanoate transport via vectoral Co-A coupling)
   ATP [cytosol] + CoA [cytosol] + H+ [periplasm] + Tetradecanoate (n-C14:0) [periplasm] → AMP [cytosol] + H+ [cytosol] + Diphosphate [cytosol] + Tetradecanoyl-CoA (n-C14:0CoA) [cytosol]
   Genes: WP_066055451.1 or WP_066056401.1

61. Fatty-acid-CoA thioesterase (tetradecanoate), EC 3.1.2.2
   H2O + Tetradecanoyl-CoA (n-C14:0CoA) → CoA + H+ + Tetradecanoate (n-C14:0)  (cytosol)
   Genes: WP_083524467.1

62. Fatty-acid-CoA ligase (tetradecenoate transport via vectoral Co-A coupling)
   ATP [cytosol] + CoA [cytosol] + H+ [periplasm] + Tetradecenoate (n-C14:1) [periplasm] → AMP [cytosol] + H+ [cytosol] + Diphosphate [cytosol] + Tetradecenoyl-CoA (n-C14:1CoA) [cytosol]
   Genes: WP_066055451.1

63. Fatty-acid-CoA thioesterase (tetradecenoate)
   H2O + Tetradecenoyl-CoA (n-C14:1CoA) → CoA + H+ + Tetradecenoate (n-C14:1)  (cytosol)
   Genes: WP_083524467.1

64. Fatty-acid-CoA ligase (hexadecanoate transport via vectoral Co-A coupling)
   ATP [cytosol] + CoA [cytosol] + H+ [periplasm] + Hexadecanoate (n-C16:0) [periplasm] → AMP [cytosol] + H+ [cytosol] + Palmitoyl-CoA (n-C16:0CoA) [cytosol] + Diphosphate [cytosol]
   Genes: WP_066055451.1 or WP_066056401.1

65. Fatty-acid-CoA thioesterase (hexadecanoate), EC 3.1.2.22
   H2O + Palmitoyl-CoA (n-C16:0CoA) → CoA + H+ + Hexadecanoate (n-C16:0)  (cytosol)
   Genes: WP_083524467.1

66. Fatty-acid-CoA ligase (hexadecenoate transport via vectoral Co-A coupling)
   ATP [cytosol] + CoA [cytosol] + H+ [periplasm] + Hexadecenoate (n-C16:1) [periplasm] → AMP [cytosol] + H+ [cytosol] + Hexadecenoyl-CoA (n-C16:1CoA) [cytosol] + Diphosphate [cytosol]
   Genes: WP_066055451.1

67. Fatty-acid-CoA thioesterase (hexadecenoate)
   H2O + Hexadecenoyl-CoA (n-C16:1CoA) → CoA + H+ + Hexadecenoate (n-C16:1)  (cytosol)
   Genes: WP_083524467.1

68. Fatty-acid-CoA ligase (octadecanoate transport via vectoral Co-A coupling)
   ATP [cytosol] + CoA [cytosol] + H+ [periplasm] + Octadecanoate (n-C18:0) [periplasm] → AMP [cytosol] + H+ [cytosol] + Diphosphate [cytosol] + Stearoyl-CoA (n-C18:0CoA) [cytosol]
   Genes: WP_066055451.1

69. Fatty-acid-CoA thioesterase (octadecanoate), EC 3.1.2.2
   H2O + Stearoyl-CoA (n-C18:0CoA) → CoA + H+ + Octadecanoate (n-C18:0)  (cytosol)
   Genes: WP_083524467.1

70. Fatty-acid-CoA ligase (octadecenoate transport via vectoral Co-A coupling)
   ATP [cytosol] + CoA [cytosol] + H+ [periplasm] + Octadecenoate (n-C18:1) [periplasm] → AMP [cytosol] + H+ [cytosol] + Octadecenoyl-CoA (n-C18:1CoA) [cytosol] + Diphosphate [cytosol]
   Genes: WP_066055451.1

71. Fatty-acid-CoA thioesterase (octadecenoate)
   H2O + Octadecenoyl-CoA (n-C18:1CoA) → CoA + H+ + Octadecenoate (n-C18:1)  (cytosol)
   Genes: WP_083524467.1

72. Fatty-acid-CoA ligase (hexanoate transport via vectoral Co-A coupling)
   ATP [cytosol] + CoA [cytosol] + H+ [periplasm] + Hexanoate (n-C6:0) [periplasm] → AMP [cytosol] + H+ [cytosol] + Hexanoyl-CoA (n-C6:0CoA) [cytosol] + Diphosphate [cytosol]
   Genes: WP_066055451.1 or WP_066056401.1

73. Fatty-acid-CoA thioesterase (hexanoate)
   H2O + Hexanoyl-CoA (n-C6:0CoA) → CoA + H+ + Hexanoate (n-C6:0)  (cytosol)
   Genes: WP_083524467.1

74. Fatty-acid-CoA ligase (octanoate transport via vectoral Co-A coupling)
   ATP [cytosol] + CoA [cytosol] + H+ [periplasm] + Octanoate (n-C8:0) [periplasm] → AMP [cytosol] + H+ [cytosol] + Octanoyl-CoA (n-C8:0CoA) [cytosol] + Diphosphate [cytosol]
   Genes: WP_066055451.1 or WP_066056401.1

75. Fatty-acid-CoA thioesterase (octanoate)
   H2O + Octanoyl-CoA (n-C8:0CoA) → CoA + H+ + Octanoate (n-C8:0)  (cytosol)
   Genes: WP_083524467.1

76. Glucosamine-1-phosphate N-acetyltransferase, EC 2.3.1.157
   Acetyl-CoA + D-Glucosamine 1-phosphate → N-Acetyl-D-glucosamine 1-phosphate + CoA + H+  (cytosol)
   Genes: WP_066059382.1

77. UDP-N-acetylglucosamine diphosphorylase, EC 2.7.7.23
   N-Acetyl-D-glucosamine 1-phosphate + H+ + UTP → Diphosphate + UDP-N-acetyl-D-glucosamine  (cytosol)
   Genes: WP_066059382.1

78. UDP-N-acetylglucosamine 1-carboxyvinyltransferase, EC 2.5.1.7
   Phosphoenolpyruvate + UDP-N-acetyl-D-glucosamine → Phosphate + UDP-N-acetyl-3-O-(1-carboxyvinyl)-D-glucosamine  (cytosol)
   Genes: WP_066055849.1

79. UDP-N-acetylenolpyruvoylglucosamine reductase, EC 1.3.1.98
   H+ + NADPH + UDP-N-acetyl-3-O-(1-carboxyvinyl)-D-glucosamine → NADP+ + UDP-N-acetylmuramate  (cytosol)
   Genes: WP_066058381.1

80. UDP-N-acetylmuramoyl-L-alanine synthetase, EC 6.3.2.8
   L-Alanine + ATP + UDP-N-acetylmuramate → ADP + H+ + Phosphate + UDP-N-acetylmuramoyl-L-alanine  (cytosol)
   Genes: WP_066055376.1

81. UDP-N-acetylmuramoyl-L-alanyl-D-glutamate synthetase, EC 6.3.2.9
   ATP + D-Glutamate + UDP-N-acetylmuramoyl-L-alanine → ADP + H+ + Phosphate + UDP-N-acetylmuramoyl-L-alanyl-D-glutamate  (cytosol)
   Genes: WP_066055382.1

82. UDP-N-acetylmuramoyl-L-alanyl-D-glutamyl-meso-2,6-diaminopimelate synthetase, EC 6.3.2.13
   Meso-2,6-Diaminoheptanedioate + ATP + UDP-N-acetylmuramoyl-L-alanyl-D-glutamate → ADP + H+ + Phosphate + UDP-N-acetylmuramoyl-L-alanyl-D-gamma-glutamyl-meso-2,6-diaminopimelate  (cytosol)
   Genes: WP_083524408.1

83. Alpha-D-glucose cytidylyltransferase, EC 2.7.7.33
   CTP + D-Glucose 1-phosphate + H+ ⇌ Diphosphate + CDP-glucose  (cytosol)

84. CDP glucose 4 6 dehydratase, EC 4.2.1.45
   CDP-glucose → H2O + CDP-4-dehydro-6-deoxy-D-glucose  (cytosol)

85. CDP 4 dehydro 6 deoxyglucose reductase
   H+ + NADH + CDP-4-dehydro-6-deoxy-D-glucose → H2O + NAD+ + CDP-4-dehydro-3-6-dideoxy-D-glucose  (cytosol)

86. CDP abequose synthase
   H+ + NADH + CDP-4-dehydro-3-6-dideoxy-D-glucose → NAD+ + CDP-abequose  (cytosol)

87. Glucose-1-phosphate thymidylyltransferase, EC 2.7.7.24
   DTTP + D-Glucose 1-phosphate + H+ → DTDPglucose + Diphosphate  (cytosol)
   Genes: WP_066058886.1 or WP_066058897.1

88. DTDPglucose 4,6-dehydratase, EC 4.2.1.46
   DTDPglucose → DTDP-4-dehydro-6-deoxy-D-glucose + H2O  (cytosol)
   Genes: WP_066058948.1

89. DTDP-4-dehydrorhamnose 3,5-epimerase, EC 5.1.3.13
   DTDP-4-dehydro-6-deoxy-D-glucose → DTDP-4-dehydro-6-deoxy-L-mannose  (cytosol)
   Genes: WP_066058882.1

90. DTDP-4-dehydrorhamnose reductase, EC 1.1.1.133
   DTDP-4-dehydro-6-deoxy-L-mannose + H+ + NADPH → DTDP-L-rhamnose + NADP+  (cytosol)
   Genes: WP_083524633.1

91. UTP-glucose-1-phosphate uridylyltransferase (irreversible), EC 2.7.7.9
   D-Glucose 1-phosphate + H+ + UTP → Diphosphate + UDPglucose  (cytosol)
   Genes: WP_066056883.1

92. UDPglucose 6-dehydrogenase, EC 1.1.1.22
   H2O + 2 NAD+ + UDPglucose → 3 H+ + 2 NADH + UDP-D-glucuronate  (cytosol)
   Genes: WP_066058872.1

93. Glutamine-fructose-6-phosphate transaminase, EC 2.6.1.16
   D-Fructose 6-phosphate + L-Glutamine → D-Glucosamine 6-phosphate + L-Glutamate  (cytosol)
   Genes: WP_066056589.1

94. Phosphoglucosamine mutase, EC 5.4.2.10
   D-Glucosamine 1-phosphate ⇌ D-Glucosamine 6-phosphate  (cytosol)
   Genes: WP_066057166.1

95. Glutamate racemase, EC 5.1.1.3
   D-Glutamate ⇌ L-Glutamate  (cytosol)
   Genes: WP_066058772.1

96. Mannose-1-phosphate guanylyltransferase (GDP), EC 2.7.7.22
   GDP + H+ + D-Mannose 1-phosphate → GDP-D-mannose + Phosphate  (cytosol)
   Genes: WP_066059109.1

97. Myo-inositol 1-phosphatase, EC 3.1.3.25
   H2O + 1D-myo-Inositol 1-phosphate → Myo-Inositol + Phosphate  (cytosol)
   Genes: WP_066054589.1 or WP_066058545.1

98. Murein polymerizing transglycosylase
   2 Undecaprenyl-diphospho-N-acetylmuramoyl-(N-acetylglucosamine)-L-ala-D-glu-meso-2,6-diaminopimeloyl-D-ala-D-ala → 2 H+ + Two linked disacharide pentapeptide murein units (uncrosslinked, middle of chain) + 2 Undecaprenyl diphosphate  (extracellular space)
   Genes: WP_083524651.1

99. Murein crosslinking transpeptidase 1A:(A2pm->D-ala) (periplasm)
   Two linked disacharide pentapeptide murein units (uncrosslinked, middle of chain) → D-Alanine + Two disacharide linked murein units, pentapeptide crosslinked tetrapeptide (A2pm->D-ala) (middle of chain)  (extracellular space)
   Genes: WP_083524651.1

100. Murein crosslinking transpeptidase 1B:(A2pm->A2pm) (periplasm)
   Two linked disacharide pentapeptide murein units (uncrosslinked, middle of chain) → D-Alanyl-D-alanine + Two disacharide linked murein units, pentapeptide corsslinked tripeptide (A2pm->A2pm) (middle of chain)  (extracellular space)
   Genes: WP_083524651.1

101. Murein polymerizing transglycosylase 2 (three linked units)
   Two linked disacharide pentapeptide murein units (uncrosslinked, middle of chain) + Undecaprenyl-diphospho-N-acetylmuramoyl-(N-acetylglucosamine)-L-ala-D-glu-meso-2,6-diaminopimeloyl-D-ala-D-ala → H+ + Three linked disacharide pentapeptide murein units (uncrosslinked, middle of chain) + Undecaprenyl diphosphate  (extracellular space)
   Genes: WP_083524651.1

102. Murein crosslinking transpeptidase 1A:(A2pm->D-ala) (periplasm)
   Three linked disacharide pentapeptide murein units (uncrosslinked, middle of chain) → 2 D-Alanine + Three disacharide linked murein units (pentapeptide crosslinked tetrapeptide (A2pm->D-ala) tetrapeptide corsslinked tetrapeptide (A2pm->D-ala)) (middle of chain)  (extracellular space)
   Genes: WP_083524651.1

103. O-antigen Acetyl-Transferase
   Acetyl-CoA + Undecaprenyl diphosphate galactose-rhamnose-mannose-abequose → CoA + Undecaprenyl diphosphate galactose-rhamnose-mannose-abequose-acetyl  (cytosol)

104. Undecaprenyl-diphosphatase
   H2O + Undecaprenyl diphosphate → H+ + Phosphate + Undecaprenyl phosphate  (cytosol)
   Genes: WP_066054974.1

Genes: WP_066055298.1, WP_066055477.1, WP_066054855.1, WP_066055859.1, WP_083524520.1, WP_083524467.1, WP_066055451.1, WP_066056401.1, WP_066059382.1, WP_066058886.1, WP_066058897.1, WP_066056883.1, WP_066056589.1, WP_066058772.1, WP_066059109.1, WP_083524651.1, WP_066054589.1, WP_066058545.1, WP_066055385.1, WP_066057166.1, WP_066058882.1, WP_083524633.1, WP_066058948.1, WP_083524408.1, WP_066055849.1, WP_066055379.1, WP_066055382.1, WP_066055376.1, WP_066058381.1, WP_066054974.1, WP_066058872.1, WP_066055388.1